EMBL GEMs Candidimonas bauzanensis CGMCC 1 10190: Phosphate and sulfur
Organism: Candidimonas bauzanensis CGMCC 1 10190
4 reactions and 2 genes.
The model file names no subsystems; reactions are grouped by the subsystem or pathway that their identifiers have in BiGG, VMH, KEGG or MetaCyc, so a group may be only a fragment of its pathway.

1. FmnRD dependent monooxygenase  methanesulfonate (FDMO_1)
   Methanesulfonate + O2 + Flavin mononucleotide reduced => Formaldehyde + FMN + H+ + H2O + Sulfite  (cytosol)

2. Sulfite reductase  NADPH2 (SULR_1), EC 1.8.1.2
   4 H+ + 3 NADPH + Sulfite => 3 H2O + Hydrogen sulfide + 3 NADP+  (cytosol)
   Genes: WP_073107129.1 or WP_073107131.1

3. FMN dependent monooxygenase  hexanesulfonate (FDMO3_1)
   O2 + Flavin mononucleotide reduced + Hexanesulfonate => FMN + H+ + H2O + Sulfite + Hexanal  (cytosol)

4. FMN dependent monooxygenase  taurine (FDMO4_1)
   O2 + Taurine + Flavin mononucleotide reduced => FMN + H+ + H2O + Sulfite + Aminoacetaldehyde  (cytosol)